MapMan bin: Redox homeostasis > ascorbate-based redox regulation > ascorbate metabolism > L-galactose biosynthesis pathway > L-galactono-1,4-lactone dehydrogenase (GLDH)
Species: Oryza brachyantha
Database: MapMan bin assignment (PLAZA 5.0)
Identifier: 10.5.6.1.8
Parent bin: Redox homeostasis > ascorbate-based redox regulation > ascorbate metabolism > L-galactose biosynthesis pathway

Genes assigned to this bin (2):
- OB11G12200
- OB12G12660
